Pathway: Galactose metabolism - Photorhabdus asymbiotica
KEGG pathway pay00052
Organism: Photorhabdus asymbiotica (Prokaryotes > Bacteria > Enterobacteria > Photorhabdus)
The steps and any description are KEGG's general ones. This genome's genes are matched to them by orthology.
Class: Metabolism > Carbohydrate metabolism

[UDP-Gal biosynthesis, Gal => UDP-Gal (module M00554, complete in this genome)]
(1) alpha-D-Galactose => alpha-D-Galactose 1-phosphate. ATP + alpha-D-Galactose <=> ADP + alpha-D-Galactose 1-phosphate (R01092, EC 2.7.1.6). Catalysed by galactokinase: galK (PAU_00541).
(2) alpha-D-Galactose 1-phosphate <=> UDP-alpha-D-galactose. UDP-glucose + alpha-D-Galactose 1-phosphate <=> D-Glucose 1-phosphate + UDP-alpha-D-galactose (R00955, EC 2.7.7.12). Catalysed by UDPglucose--hexose-1-phosphate uridylyltransferase: galT (PAU_00540).

[Further reactions]
  UDP-alpha-D-galactose <=> UDP-glucose. UDP-glucose <=> UDP-alpha-D-galactose (R00291, EC 5.1.3.2). Catalysed by UDP-glucose 4-epimerase: galE (PAU_04343).
  D-Tagatose 6-phosphate <=> D-Tagatose 1,6-bisphosphate. D-Tagatose 6-phosphate + ATP <=> D-Tagatose 1,6-bisphosphate + ADP (R03236, EC 2.7.1.11). Catalysed by 6-phosphofructokinase 1: pfkA (PAU_04264).
  D-Tagatose 1,6-bisphosphate <=> Glycerone phosphate + D-Glyceraldehyde 3-phosphate (R01069, EC 4.1.2.40). Catalysed by tagatose 1,6-diphosphate aldolase GatY/KbaY: gatY (PAU_00779); D-tagatose-1,6-bisphosphate aldolase subunit GatZ/KbaZ: agaZ (PAU_00773).
  D-Tagatose 6-phosphate <=> D-Tagatose 1,6-bisphosphate. CTP + D-Tagatose 6-phosphate <=> CDP + D-Tagatose 1,6-bisphosphate (R03237, EC 2.7.1.11). Catalysed by 6-phosphofructokinase 1: pfkA.
  D-Tagatose 6-phosphate <=> D-Tagatose 1,6-bisphosphate. UTP + D-Tagatose 6-phosphate <=> UDP + D-Tagatose 1,6-bisphosphate (R03238, EC 2.7.1.11). Catalysed by 6-phosphofructokinase 1: pfkA.
  D-Tagatose 6-phosphate <=> D-Tagatose 1,6-bisphosphate. ITP + D-Tagatose 6-phosphate <=> IDP + D-Tagatose 1,6-bisphosphate (R03239, EC 2.7.1.11). Catalysed by 6-phosphofructokinase 1: pfkA.
  alpha-D-Glucose <=> alpha-D-Glucose 6-phosphate. ATP + alpha-D-Glucose <=> ADP + alpha-D-Glucose 6-phosphate (R01786, EC 2.7.1.2). Catalysed by glucokinase: glk (PAU_01412).
  Sucrose => D-Glucose + D-Fructose. Sucrose + H2O <=> D-Fructose + D-Glucose (R00801, EC 3.2.1.26). Catalysed by beta-fructofuranosidase: scrB (PAU_01261).
  Raffinose => Melibiose. Raffinose + H2O <=> Melibiose + D-Fructose (R02410, EC 3.2.1.26). Catalysed by beta-fructofuranosidase: scrB.
  Stachyose => D-Gal alpha 1->6D-Gal alpha 1->6D-Glucose. Stachyose + H2O <=> D-Gal alpha 1->6D-Gal alpha 1->6D-Glucose + D-Fructose (R03635, EC 3.2.1.26). Catalysed by beta-fructofuranosidase: scrB.
  D-Glucose 1-phosphate <=> UDP-glucose. UTP + D-Glucose 1-phosphate <=> Diphosphate + UDP-glucose (R00289, EC 2.7.7.9). Catalysed by UTP--glucose-1-phosphate uridylyltransferase: galU (PAU_02025).
  D-Glucose 1-phosphate <=> alpha-D-Glucose 6-phosphate (R00959, EC 5.4.2.2). Catalysed by phosphoglucomutase: pgm (PAU_02994).
  N-Acetyl-D-galactosamine => N-Acetyl-D-galactosamine 6-phosphate. N-Acetyl-D-galactosamine + Protein N(pi)-phospho-L-histidine <=> N-Acetyl-D-galactosamine 6-phosphate + Protein histidine (R08366, EC 2.7.1.-). Catalysed by N-acetylgalactosamine PTS system EIIA component: yadI (PAU_00778); N-acetylgalactosamine PTS system EIIB component: agaV (PAU_00775); N-acetylgalactosamine PTS system EIIC component: agaC (PAU_00776); N-acetylgalactosamine PTS system EIID component: agaD (PAU_00777).
  D-Galactosamine 6-phosphate => D-Tagatose 6-phosphate. D-Galactosamine 6-phosphate + H2O <=> D-Tagatose 6-phosphate + Ammonia (R08365, EC 3.5.99.-). Catalysed by D-galactosamine 6-phosphate deaminase/isomerase: agaS (PAU_00774).
  D-Galactosamine => D-Galactosamine 6-phosphate. D-Galactosamine + Protein N(pi)-phospho-L-histidine <=> D-Galactosamine 6-phosphate + Protein histidine (R08367, EC 2.7.1.-). Catalysed by N-acetylgalactosamine PTS system EIIA component: yadI.

[Modules complete in this genome]
  UDP-Gal biosynthesis, Gal => UDP-Gal (M00554)
